Pertussis - Myotis myotis (greater mouse-eared bat)
KEGG pathway mmyo05133
Organism: Myotis myotis (greater mouse-eared bat) (Eukaryotes > Animals > Mammals > Chiroptera)
Projected from a reference pathway through KEGG orthologs, so not all of it need apply to this organism.
Class: Human Diseases > Infectious disease: bacterial

Pertussis, also known as whooping cough, is an acute respiratory infectious disease caused by a bacteria called Bordetella Pertussis. The characteristic symptoms are paroxysmal cough, inspiratory wheezing and post-tussive vomiting. Following the inhalation of respiratory secretions from an infected individual, bacteria enter the upper respiratory tract and adhere to epithelial cells. Several adhesion factors have been implicated: the filamentous hemagglutinin (FHA), fimbriae, and pertactin (Prn). Pertussis toxin (Ptx) and adenylate cyclase toxin (ACT) have been identified so far as major protein toxins of B. pertussis. PTX is a hexameric AB5-type exotoxin. Catalytic A subunit catalyzes the ADP-ribosylation of the Gi subunits of the heterotrimeric G protein, then inhibits multiple downstream pathways. ACT is able to penetrate the cytoplasmic membrane of host cells and becomes activated through the cleavage and the binding of calmodulin (CaM). Activated ACT converts ATP to cyclic AMP and subverts cellular signaling pathways.

## Interactions and regulation (reference wiring, genes placed by orthology)
  Key: -> activation, -| inhibition, => induced expression, =| repressed expression, --- binding, -+- dissociation, ..> indirect effect, -/- lost interaction, ... state change.
  ATP is linked to RHOA/118664539 [RHOA] (relation type not given)
  RHOA/118664539 [RHOA] -> CFL1 group (CFL1, 118651845 [CFL], 118660608 [CFL], 118661786 [CFL]) (indirect effect)
  Potassium cation is linked to the complex of NLRP3 + PYCARD (relation type not given)
  the complex of NLRP3 + PYCARD -> IL1B
  3',5'-Cyclic AMP is linked to MAPK13/MAPK14/MAPK11 and MAPK1/MAPK3 (relation type not given)
  MAPK13/MAPK14/MAPK11 -> FOS/JUN (phosphorylation)
  MAPK1/MAPK3 -> FOS/JUN (phosphorylation)
  SERPING1 -| the complex of C1R + C1S + C1QA/C1QB/C1QC
  the complex of C1R + C1S + C1QA/C1QB/C1QC -> the complex of C4A + C2
  the complex of C4A + C2 -> C3; C5 (indirect effect)
  C4BPA/C4BPB -| C4A
  IRF1 => IL12A/IL12B
  IRF8 => IL12A/IL12B
  TLR4 -> the complex of MYD88 + TIRAP; 118655803 [TIRP]
  TLR4 -> MAPK1/MAPK3; GNAI1 group (GNAI1, GNAI3, GNAI2, 118675794 [GNAI]) (phosphorylation, indirect effect)
  118655803 [TIRP] -> TICAM1
  TICAM1 -> IRF3 (indirect effect)
  GNAI1 group -> MAPK13/MAPK14/MAPK11; MAPK9 group (MAPK9, MAPK8, MAPK10, 118652068 [JNK]); MAPK1/MAPK3 (phosphorylation, indirect effect)
  MAPK9 group -> FOS/JUN (phosphorylation)
  MYD88 -> the complex of IRAK1 + IRAK4
  the complex of IRAK1 + IRAK4 -> TRAF6
  TRAF6 -> MAPK13/MAPK14/MAPK11; MAPK9 group (phosphorylation, indirect effect)
  TRAF6 -> NFKB1/RELA (indirect effect)
  NOD1 -> IL1A/IL1B (indirect effect)
  IL1A/IL1B -> NOS2 (indirect effect)

## Genes
  ITGA5 (118650963): integrin alpha-5 isoform X1 [K06484]
  ITGB1 (118676628): integrin beta-1 isoform X1 [K05719]
  ITGB2 (118676535): integrin beta-2 isoform X1 [K06464]
  118665751: calmodulin-alpha-like isoform X1 [K02183]
  118677428: calmodulin-like [K02183]
  118658241: neo-calmodulin-like [K02183]
  CALM1 (118659208): calmodulin-1 [K02183]
  CALM3 (118652797): calmodulin-3 [K02183]
  CALM2 (118669030): calmodulin-2 [K02183]
  CALML4 (118654466): calmodulin-like protein 4 isoform X1 [K02183]
  CALML6 (118655601): calmodulin-like protein 6 [K02183]
  118664770: calmodulin-like protein 5 [K02183]
  118672571: LOW QUALITY PROTEIN: calmodulin-like protein 3 [K02183]
  RHOA (118668483): transforming protein RhoA [K04513]
  118664539: transforming protein RhoA-like isoform X1 [K04513]
  118651845: cofilin-1-like [K05765]
  118660608: cofilin-1-like [K05765]
  118661786: cofilin-1-like [K05765]
  CFL1 (118665287): cofilin-1 [K05765]
  CASP3 (118650210): caspase-3 isoform X1 [K02187; EC 3.4.22.56]
  CASP7 (118669734): caspase-7 isoform X1 [K04397; EC 3.4.22.60]
  PYCARD (118656824): apoptosis-associated speck-like protein containing a CARD isoform X1 [K12799]
  NLRP3 (118658655): NACHT, LRR and PYD domains-containing protein 3 [K12800]
  IL1B (118657544): interleukin-1 beta [K04519]
  C1QA (118677144): complement C1q subcomponent subunit A [K03986]
  C1QB (118677075): complement C1q subcomponent subunit B [K03987]
  C1QC (118677118): complement C1q subcomponent subunit C isoform X1 [K03988]
  C1R (118651308): complement C1r subcomponent [K01330; EC 3.4.21.41]
  C1S (118651039): complement C1s subcomponent [K01331; EC 3.4.21.42]
  C2 (118679566): complement C2 [K01332; EC 3.4.21.43]
  C4A (118679563): complement C4-A [K03989]
  C3 (118658864): LOW QUALITY PROTEIN: complement C3 [K03990]
  C5 (118667117): complement C5 isoform X1 [K03994]
  SERPING1 (118665011): plasma protease C1 inhibitor [K04001]
  C4BPA (118673666): C4b-binding protein alpha chain isoform X1 [K04002]
  C4BPB (118673574): C4b-binding protein beta chain isoform X1 [K04003]
  LY96 (118670948): lymphocyte antigen 96 isoform X1 [K05400]
  TLR4 (118667106): toll-like receptor 4 [K10160]
  CD14 (118659273): monocyte differentiation antigen CD14 [K04391]
  TIRAP (118678493): toll/interleukin-1 receptor domain-containing adapter protein [K05403]
  MYD88 (118668344): myeloid differentiation primary response protein MyD88 isoform X1 [K04729]
  IRAK4 (118649743): interleukin-1 receptor-associated kinase 4 isoform X1 [K04733; EC 2.7.11.1]
  IRAK1 (118654047): interleukin-1 receptor-associated kinase 1 isoform X1 [K04730; EC 2.7.11.1]
  TRAF6 (118665127): TNF receptor-associated factor 6 [K03175; EC 2.3.2.27]
  NFKB1 (118671867): nuclear factor NF-kappa-B p105 subunit isoform X1 [K02580]
  RELA (118665292): transcription factor p65 [K04735]
  118655803: TIR domain-containing adapter molecule 2-like isoform X1 [K05409]
  TICAM1 (118658886): TIR domain-containing adapter molecule 1 [K05842]
  IRF3 (118655420): interferon regulatory factor 3 isoform X1 [K05411]
  MAPK13 (118660246): mitogen-activated protein kinase 13 [K04441; EC 2.7.11.24]
  MAPK14 (118660247): mitogen-activated protein kinase 14 isoform X1 [K04441; EC 2.7.11.24]
  MAPK11 (118657384): mitogen-activated protein kinase 11 isoform X1 [K04441; EC 2.7.11.24]
  MAPK9 (118657754): mitogen-activated protein kinase 9 isoform X1 [K04440; EC 2.7.11.24]
  118652068: mitogen-activated protein kinase 9-like [K04440; EC 2.7.11.24]
  MAPK8 (118679322): mitogen-activated protein kinase 8 isoform X1 [K04440; EC 2.7.11.24]
  MAPK10 (118670993): mitogen-activated protein kinase 10 isoform X1 [K04440; EC 2.7.11.24]
  MAPK1 (118678650): mitogen-activated protein kinase 1 isoform X1 [K04371; EC 2.7.11.24]
  MAPK3 (118656605): mitogen-activated protein kinase 3 [K04371; EC 2.7.11.24]
  FOS (118658230): proto-oncogene c-Fos [K04379]
  JUN (118676104): transcription factor AP-1 [K04448]
  IL6 (118666134): interleukin-6 [K05405]
  IL12A (118675787): interleukin-12 subunit alpha [K05406]
  IL12B (118659025): interleukin-12 subunit beta [K05425]
  IL23A (118651144): interleukin-23 subunit alpha [K05426]
  118679652: tumor necrosis factor superfamily, member 2 [K03156]
  IL10 (118673654): interleukin-10 [K05443]
  IRF1 (118658441): interferon regulatory factor 1 isoform X1 [K09444]
  IRF8 (118674496): interferon regulatory factor 8 isoform X1 [K10155]
  118670360: pulmonary surfactant-associated protein A-like isoform X1 [K10067]
  GNAI1 (118666051): guanine nucleotide-binding protein G(i) subunit alpha-1 isoform X1 [K04630]
  GNAI3 (118673502): guanine nucleotide-binding protein G(i) subunit alpha isoform X1 [K04630]
  GNAI2 (118668456): guanine nucleotide-binding protein G(i) subunit alpha-2 [K04630]
  118675794: guanine nucleotide-binding protein G(i) subunit alpha-like [K04630]
  CXCL8 (118670543): interleukin-8 [K10030]
  118671044: C-X-C motif chemokine 15-like [K10030]
  NOD1 (118666059): nucleotide-binding oligomerization domain-containing protein 1 isoform X1 [K08727]
  IL1A (118657543): interleukin-1 alpha isoform X1 [K04383]
  NOS2 (118672123): nitric oxide synthase, inducible [K13241; EC 1.14.13.39]

## Compounds on the reference map, across all species
ATP; Calcium cation; Potassium cation; Nicotinate; Lipopolysaccharide; Heparin; 3',5'-Cyclic AMP; Glycolipid; Magnesium sulfate; Lipooligosaccharide

## Related pathways
  MAPK signaling pathway; Apoptosis; Complement and coagulation cascades; Toll-like receptor signaling pathway
